Oxidative Phosphorylation in Streptomyces silaceus ACCC40021
Subsystem of EMBL GEMs Streptomyces silaceus ACCC40021, a genome-scale metabolic model of Streptomyces silaceus ACCC40021. It holds 17 reactions and 29 genes.
The model file names no subsystems; reactions are grouped by the subsystem or pathway that their identifiers have in BiGG, VMH, KEGG or MetaCyc, so a group may be only a fragment of its pathway.

1. Glucose dehydrogenase (ubiquinone-8 as acceptor) (periplasm)
   Ubiquinone-8 [cytosol] + D-Glucose [periplasm] + H2O [periplasm] => Ubiquinol-8 [cytosol] + D-Gluconate [periplasm] + H+ [periplasm]
   Genes: WP_079250358.1

2. L-Lactate dehydrogenase (ubiquinone), EC 1.1.2.3
   L-Lactate + Ubiquinone-8 => Pyruvate + Ubiquinol-8  (cytosol)
   Genes: WP_076687345.1 and WP_076687346.1 and WP_076687347.1

3. Pyruvate oxidase
   H2O + Pyruvate + Ubiquinone-8 => Acetate + CO2 + Ubiquinol-8  (cytosol)
   Genes: WP_062773340.1 or WP_076683412.1

4. NADH dehydrogenase (ubiquinone-8 )
   H+ + Nicotinamide adenine dinucleotide - reduced + Ubiquinone-8 => Nicotinamide adenine dinucleotide + Ubiquinol-8  (cytosol)
   Genes: WP_076687669.1

5. NADPH Quinone Reductase (Ubiquinone-8)
   H+ + Nicotinamide adenine dinucleotide phosphate - reduced + Ubiquinone-8 => Nicotinamide adenine dinucleotide phosphate + Ubiquinol-8  (cytosol)
   Genes: WP_076682577.1 or WP_076689143.1

6. NADPH Quinone Reductase (2-Demethylmenaquinone-8)
   2-Demethylmenaquinone 8 + H+ + Nicotinamide adenine dinucleotide phosphate - reduced => 2-Demethylmenaquinol 8 + Nicotinamide adenine dinucleotide phosphate  (cytosol)
   Genes: WP_076682577.1

7. Nitrate reductase (Ubiquinol-8)
   2 H+ [cytosol] + Nitrate [cytosol] + Ubiquinol-8 [cytosol] => H2O [cytosol] + Nitrite [cytosol] + Ubiquinone-8 [cytosol] + 2 H+ [extracellular space]
   Genes: WP_076683388.1 and WP_076683390.1 and WP_076683391.1 and WP_076683393.1

8. Nitrite Reductase (NADH), EC 1.7.1.4
   5 H+ + 3 Nicotinamide adenine dinucleotide - reduced + Nitrite => 2 H2O + 3 Nicotinamide adenine dinucleotide + Ammonium  (cytosol)
   Genes: WP_076683961.1 and WP_076686495.1 and WP_076686496.1

9. QRr
   H+ + Nicotinamide adenine dinucleotide phosphate - reduced + Ubiquinone => Nicotinamide adenine dinucleotide phosphate + Ubiquinol  (cytosol)
   Genes: WP_076685298.1

10. Thioredoxin reductase (NADPH), EC 1.8.1.9
   H+ + Nicotinamide adenine dinucleotide phosphate - reduced + Oxidized thioredoxin => Nicotinamide adenine dinucleotide phosphate + Reduced thioredoxin  (cytosol)
   Genes: WP_062771423.1 or WP_062772896.1 or WP_076689596.1

11. Crotonobetainyl-CoA: carnitine CoA transferase, EC 2.8.3.21
   L-Carnitine + Crotonobetainyl-CoA <=> L-Carnitinyl-CoA + Crotonobetaine  (cytosol)
   Genes: WP_076689433.1

12. Carnityl-CoA dehydratse, EC 4.2.1.149
   L-Carnitinyl-CoA <=> Crotonobetainyl-CoA + H2O  (cytosol)
   Genes: WP_079250323.1

13. CYO1a
   2 H+ [cytosol] + 2 Ferricytochrome c [cytosol] + Ubiquinol [cytosol] => 2 H+ [extracellular space] + 2 Ferrocytochrome c C42H53FeN8O6S2 [cytosol] + Ubiquinone [cytosol]
   Genes: WP_062781045.1 and WP_062781047.1 and WP_076683296.1

14. CYO1b
   0.5 O2 + 2 Ferrocytochrome c C42H53FeN8O6S2 => H2O + 2 Ferricytochrome c  (cytosol)
   Genes: WP_055566234.1 and WP_062781037.1 and WP_076686696.1 and WP_076686838.1

15. L-Lactate dehydrogenase (menaquinone), EC 1.1.2.3
   L-Lactate + Menaquinone 8 => Menaquinol 8 + Pyruvate  (cytosol)
   Genes: WP_076687345.1 and WP_076687346.1 and WP_076687347.1

16. Nitrate reductase (Menaquinol-8)
   2 H+ [cytosol] + Menaquinol 8 [cytosol] + Nitrate [cytosol] => H2O [cytosol] + Menaquinone 8 [cytosol] + Nitrite [cytosol] + 2 H+ [extracellular space]
   Genes: WP_076683388.1 and WP_076683390.1 and WP_076683391.1 and WP_076683393.1

17. NADPH Quinone Reductase (Menaquinone-8)
   H+ + Menaquinone 8 + Nicotinamide adenine dinucleotide phosphate - reduced => Menaquinol 8 + Nicotinamide adenine dinucleotide phosphate  (cytosol)
   Genes: WP_076682577.1

Genes: WP_076689433.1, WP_079250323.1, WP_062781045.1, WP_062781047.1, WP_076683296.1, WP_055566234.1, WP_062781037.1, WP_076686696.1, WP_076686838.1, WP_079250358.1, WP_076687345.1, WP_076687346.1, WP_076687347.1, WP_076687669.1, WP_076682577.1, WP_076689143.1, WP_076683388.1, WP_076683390.1, WP_076683391.1, WP_076683393.1, WP_076683961.1, WP_076686495.1, WP_076686496.1, WP_062773340.1, WP_076683412.1, WP_076685298.1, WP_062771423.1, WP_062772896.1, WP_076689596.1